Phytohormone action > gibberellin > perception and signal transduction > signal transducer (DELLA)
Oropetium thomaeum, MapMan bin assignment (PLAZA 5.0)

Identifier: 11.6.2.2
Parent bin: Phytohormone action > gibberellin > perception and signal transduction

Genes assigned to this bin (3):
- Ot_Chr3_g11785
- Ot_Chr4_g08055
- Ot_Chr5_g03807
